Gluconeogenesis in Rousettus leschenaultii

Class: Carbohydrate biosynthesis. Proteins placed by automatic annotation (unreviewed entries).

Member: phosphoenolpyruvate carboxykinase (GTP) (EC 4.1.1.32). Genes: Pck1 (A0A0E3JCQ2)
  oxaloacetate + GTP = phosphoenolpyruvate + GDP + CO2 [RHEA:10388]
  L-seryl-[protein] + GTP = O-phospho-L-seryl-[protein] + GDP + H(+) [RHEA:64020]
